Pathway: Glycolysis / Gluconeogenesis - Penaeus japonicus (kuruma prawn)
KEGG pathway pja00010
Organism: Penaeus japonicus (kuruma prawn) (Eukaryotes > Animals > other Arthropods > Crustaceans)
The steps and any description are KEGG's general ones. This genome's genes are matched to them by orthology.
Class: Metabolism > Carbohydrate metabolism

[Glycolysis (Embden-Meyerhof pathway), glucose => pyruvate (module M00001, complete in this genome)]
1. alpha-D-Glucose => alpha-D-Glucose 6-phosphate. alpha-D-Glucose + ADP <=> alpha-D-Glucose 6-phosphate + AMP (R09085, EC 2.7.1.147). Catalysed by ADP-dependent glucokinase: 122248417.
2. alpha-D-Glucose 6-phosphate <=> D-Fructose 6-phosphate (R13199, EC 5.3.1.9). Catalysed by glucose-6-phosphate isomerase: 122255165.
3. D-Fructose 6-phosphate => D-Fructose 1,6-bisphosphate. ATP + D-Fructose 6-phosphate <=> ADP + D-Fructose 1,6-bisphosphate (R00756, EC 2.7.1.11). Catalysed by 6-phosphofructokinase 1: Pfk (122244122).
4. D-Fructose 1,6-bisphosphate <=> Glycerone phosphate + D-Glyceraldehyde 3-phosphate (R01068, EC 4.1.2.13). Catalysed by fructose-bisphosphate aldolase, class I: 122256352, 122256353.
5. Glycerone phosphate <=> D-Glyceraldehyde 3-phosphate. D-Glyceraldehyde 3-phosphate <=> Glycerone phosphate (R01015, EC 5.3.1.1). Catalysed by triosephosphate isomerase (TIM): 122249738, 122249740, 122249746.
6. D-Glyceraldehyde 3-phosphate <=> 3-Phospho-D-glyceroyl phosphate. D-Glyceraldehyde 3-phosphate + Orthophosphate + NAD+ <=> 3-Phospho-D-glyceroyl phosphate + NADH + H+ (R01061, EC 1.2.1.12). Catalysed by glyceraldehyde 3-phosphate dehydrogenase (phosphorylating): 122257099.
7. 3-Phospho-D-glyceroyl phosphate <=> 3-Phospho-D-glycerate. ATP + 3-Phospho-D-glycerate <=> ADP + 3-Phospho-D-glyceroyl phosphate (R01512, EC 2.7.2.3). Catalysed by phosphoglycerate kinase: Pgk (122254988).
8. 3-Phospho-D-glycerate <=> 2-Phospho-D-glycerate. 2-Phospho-D-glycerate <=> 3-Phospho-D-glycerate (R01518, EC 5.4.2.11). Catalysed by 2,3-bisphosphoglycerate-dependent phosphoglycerate mutase: 122256238.
9. 2-Phospho-D-glycerate <=> Phosphoenolpyruvate. 2-Phospho-D-glycerate <=> Phosphoenolpyruvate + H2O (R00658, EC 4.2.1.11). Catalysed by enolase 1/2/3: Eno (122267178).
10. Phosphoenolpyruvate => Pyruvate. ATP + Pyruvate <=> ADP + Phosphoenolpyruvate (R00200, EC 2.7.1.40). Catalysed by pyruvate kinase: LOC122246343 (122246343).

[Gluconeogenesis, oxaloacetate => fructose-6P (module M00003, complete in this genome)]
1. Oxaloacetate => Phosphoenolpyruvate. GTP + Oxaloacetate <=> GDP + Phosphoenolpyruvate + CO2 (R00431, EC 4.1.1.32). Catalysed by phosphoenolpyruvate carboxykinase (GTP): 122242261, 122245327, 122246936, 122264196. Alternatively: ITP + Oxaloacetate <=> IDP + Phosphoenolpyruvate + CO2 (R00726, EC 4.1.1.32). Catalysed by phosphoenolpyruvate carboxykinase (GTP): 122242261, 122245327, 122246936, 122264196.
2. Phosphoenolpyruvate <=> 2-Phospho-D-glycerate. Reaction R00658 (Eno), as in step 9 of module M00001.
3. 2-Phospho-D-glycerate <=> 3-Phospho-D-glycerate. Reaction R01518 (122256238), as in step 8 of module M00001.
4. 3-Phospho-D-glycerate <=> 3-Phospho-D-glyceroyl phosphate. Reaction R01512 (Pgk), as in step 7 of module M00001.
5. 3-Phospho-D-glyceroyl phosphate <=> D-Glyceraldehyde 3-phosphate. Reaction R01061 (122257099), as in step 6 of module M00001.
6. D-Glyceraldehyde 3-phosphate <=> Glycerone phosphate. Reaction R01015 (122249738, 122249740, 122249746), as in step 5 of module M00001.
7. Glycerone phosphate + D-Glyceraldehyde 3-phosphate <=> D-Fructose 1,6-bisphosphate. Reaction R01068 (122256352, 122256353), as in step 4 of module M00001.
8. D-Fructose 1,6-bisphosphate => D-Fructose 6-phosphate. D-Fructose 1,6-bisphosphate + H2O <=> D-Fructose 6-phosphate + Orthophosphate (R00762, EC 3.1.3.11). Catalysed by fructose-1,6-bisphosphatase I: fbp (122247671).

[Pyruvate oxidation, pyruvate => acetyl-CoA (module M00307, complete in this genome)]
1. Pyruvate + Thiamin diphosphate => 2-(alpha-Hydroxyethyl)thiamine diphosphate. Pyruvate + Thiamin diphosphate <=> 2-(alpha-Hydroxyethyl)thiamine diphosphate + CO2 (R00014, EC 1.2.4.1). Catalysed by pyruvate dehydrogenase E1 component subunit alpha: 122253282; pyruvate dehydrogenase E1 component subunit beta: Pdhb (122242754).
2. 2-(alpha-Hydroxyethyl)thiamine diphosphate + Enzyme N6-(lipoyl)lysine <=> [Dihydrolipoyllysine-residue acetyltransferase] S-acetyldihydrolipoyllysine + Thiamin diphosphate (R03270, EC 1.2.4.1). Catalysed by pyruvate dehydrogenase E1 component subunit alpha: 122253282; pyruvate dehydrogenase E1 component subunit beta: Pdhb.
3. [Dihydrolipoyllysine-residue acetyltransferase] S-acetyldihydrolipoyllysine <=> Acetyl-CoA + Enzyme N6-(dihydrolipoyl)lysine. Acetyl-CoA + Enzyme N6-(dihydrolipoyl)lysine <=> CoA + [Dihydrolipoyllysine-residue acetyltransferase] S-acetyldihydrolipoyllysine (R02569, EC 2.3.1.12). Catalysed by pyruvate dehydrogenase E2 component (dihydrolipoyllysine-residue acetyltransferase): muc (122260834).
* Alternative to steps 1-3: Pyruvate => Acetyl-CoA. Pyruvate + CoA + NAD+ <=> Acetyl-CoA + CO2 + NADH + H+ (R00209, EC 1.2.1.104). Catalysed by pyruvate dehydrogenase E1 component subunit alpha: 122253282; pyruvate dehydrogenase E1 component subunit beta: Pdhb; dihydrolipoyl dehydrogenase: 122250984; pyruvate dehydrogenase E2 component (dihydrolipoyllysine-residue acetyltransferase): muc.
4. Enzyme N6-(dihydrolipoyl)lysine <=> Enzyme N6-(lipoyl)lysine. Enzyme N6-(dihydrolipoyl)lysine + NAD+ <=> Enzyme N6-(lipoyl)lysine + NADH + H+ (R07618, EC 1.8.1.4). Catalysed by dihydrolipoyl dehydrogenase: 122250984.

[Further reactions]
* alpha-D-Glucose <=> beta-D-Glucose (R01602, EC 5.1.3.3). Catalysed by aldose 1-epimerase: 122265337.
* beta-D-Glucose <=> beta-D-Glucose 6-phosphate. beta-D-Glucose + ADP <=> beta-D-Glucose 6-phosphate + AMP (R09086, EC 2.7.1.147). Catalysed by ADP-dependent glucokinase: 122248417.
* alpha-D-Glucose 6-phosphate <=> beta-D-Glucose 6-phosphate (R02739, EC 5.1.3.15, 5.3.1.9). Catalysed by glucose-6-phosphate 1-epimerase: 122260779; glucose-6-phosphate isomerase: 122255165.
* alpha-D-Glucose 6-phosphate <=> beta-D-Fructose 6-phosphate (R02740, EC 5.3.1.9). Catalysed by glucose-6-phosphate isomerase: 122255165.
* 2,3-Bisphospho-D-glycerate => 2-Phospho-D-glycerate. 2,3-Bisphospho-D-glycerate + H2O <=> 2-Phospho-D-glycerate + Orthophosphate (R09532, EC 3.1.3.80). Catalysed by multiple inositol-polyphosphate phosphatase / 2,3-bisphosphoglycerate 3-phosphatase: LOC122243751 (122243751), LOC122244318 (122244318), LOC122247291 (122247291), LOC122259189 (122259189), LOC122261397 (122261397), LOC122262740 (122262740).
* Acetate => Acetyl-CoA. ATP + Acetate + CoA <=> AMP + Diphosphate + Acetyl-CoA (R00235, EC 6.2.1.1). Catalysed by acetyl-CoA synthetase: AcCoAS (122252483), LOC122261897 (122261897).
* Acetaldehyde <=> Acetate. Acetaldehyde + NAD+ + H2O <=> Acetate + NADH + H+ (R00710, EC 1.2.1.3). Catalysed by aldehyde dehydrogenase (NAD+): 122248064; aldehyde dehydrogenase family 9 member A1: LOC122249287 (122249287); aldehyde dehydrogenase family 7 member A1: Aldh7A1 (122248207).
* Acetaldehyde <=> Acetate. Acetaldehyde + NADP+ + H2O <=> Acetate + NADPH + H+ (R00711, EC 1.2.1.5). Catalysed by aldehyde dehydrogenase (NAD(P)+): 122244371.
* (S)-Lactate <=> Pyruvate. (S)-Lactate + NAD+ <=> Pyruvate + NADH + H+ (R00703, EC 1.1.1.27). Catalysed by L-lactate dehydrogenase: Ldh (122260820).
* Ethanol <=> Acetaldehyde. Ethanol + NADP+ <=> Acetaldehyde + NADPH + H+ (R00746, EC 1.1.1.2). Catalysed by alcohol dehydrogenase (NADP+): 122255939, 122257213, 122259251.
* Ethanol <=> Acetaldehyde. Ethanol + NAD+ <=> Acetaldehyde + NADH + H+ (R00754, EC 1.1.1.1). Catalysed by S-(hydroxymethyl)glutathione dehydrogenase / alcohol dehydrogenase: 122255271.
* D-Glucose 1-phosphate <=> alpha-D-Glucose 6-phosphate (R00959, EC 5.4.2.2). Catalysed by phosphoglucomutase: Pgm1 (122262034); phosphoglucomutase / phosphopentomutase: 122253070.

[Modules complete in this genome]
* Glycolysis, core module involving three-carbon compounds (M00002)
* Gluconeogenesis, oxaloacetate => fructose-6P (M00003)
* Glycolysis (Embden-Meyerhof pathway), glucose => pyruvate (M00001)
* Pyruvate oxidation, pyruvate => acetyl-CoA (M00307)
